AGORA2 Atopobium rimae ATCC 49626, a genome-scale metabolic model of Atopobium rimae ATCC 49626: subsystems with one or two reactions

Beta-alanine metabolism
1. Aminobutyraldehyde Dehydrogenase (ABUTD), EC 1.2.1.-, 1.2.1.19, 1.2.1.3
   4-Aminobutanal + H2O + NAD+ → 4-Aminobutanoate + 2 H+ + NADH  (cytosol)
   Genes: g.2245.peg.532

Phosphonate and phosphinate metabolism
1. 2 aminoethylphosphonate pyruvate transaminase (AEPPT), EC 2.6.1.37
   (2-Aminoethyl)phosphonate + Pyruvate → L-alanine + Phosphonoacetaldehyde  (cytosol)
   Genes: g.2245.peg.1368

Ascorbate and aldarate metabolism
1. L-ascorbate 6-phosphate lactonase (ASCBPL), EC 3.1.1.-
   L-ascorbate-6-phosphate + H2O → 3-keto-L-gulonate-6-phosphate + H+  (cytosol)
   Genes: g.2245.peg.1306
2. galactarate dehydratase (GALCTD), EC 4.2.1.42
   D-Galactarate → 5-Dehydro-4-deoxy-D-glucarate + H2O  (cytosol)
   Genes: g.2245.peg.686

Biotin metabolism
1. Biotinidase (Biotin) (BTND1), EC 3.5.1.12
   Biocytin + H2O → Biotin + L-lysine  (cytosol)
   Genes: g.2245.peg.417 or g.2245.peg.111

Heme synthesis
1. Coproporphyrinogen Oxidase (O2 Required) (CPPPGO), EC 1.3.3.3
   Coproporphyrinogen III + 2 H+ + O2 → 2 CO2 + 2 H2O + Protoporphyrinogen IX  (cytosol)
   Genes: g.2245.peg.250

Histidine metabolism
1. formimidoylglutamase (FGLU), EC 3.5.3.8
   N-Formimidoyl-L-glutamate + H2O + H+ → Formamide + L-glutamate  (cytosol)
   Genes: g.2245.peg.542
2. Histidine Decarboxylase (HISDC), EC 4.1.1.22, 4.1.1.28
   H+ + L-histidine → CO2 + Histamine  (cytosol)
   Genes: g.2245.peg.552

Nucleotide sugar metabolism
1. Glucose-1-Phosphate Thymidylyltransferase (G1PTT), EC 2.7.7.24
   dTTP + D-Glucose 1-phosphate + H+ → dTDP-glucose(2-) + Diphosphate  (cytosol)
   Genes: g.2245.peg.937
2. DTDPglucose 4, 6-Dehydratase (TDPGDH), EC 4.2.1.46
   dTDP-glucose(2-) → dTDP-4-dehydro-6-deoxy-alpha-D-glucose(2-) + H2O  (cytosol)
   Genes: g.2245.peg.686

Heparan sulfate degradation
1. B-galactosidase (Lactulose) (GALASE_LACTL)
   H2O + Lactulose → D-Fructose + D-Galactose  (cytosol)
   Genes: 553184.4.1044_12.peg

tRNA Charging
1. Glutamyl-tRNA synthetase (GLUTRS), EC 6.1.1.17
   ATP + L-glutamate + tRNA (Glu) → AMP + L-Glutamyl-tRNA(Glu) + Diphosphate  (cytosol)
   Genes: g.2245.peg.396

Tetrahydrobiopterin metabolism
1. GTP Cyclohydrolase I (GTPCI), EC 3.5.4.16
   GTP + H2O → 7,8-dihydroneopterin 3-triphosphate(4-) + Formate + H+  (cytosol)
   Genes: 553184.4.50_1.peg

Biosynthesis of siderophore group nonribosomal peptides
1. isochorismatase (ICHORT), EC 3.3.2.1
   H2O + Isochorismate → 2,3-Dihydro-2,3-dihydroxybenzoate + Pyruvate  (cytosol)
   Genes: g.2245.peg.364

Lipopolysaccharide biosynthesis
1. 3-deoxy-manno-octulosonate cytidylyltransferase (KDOCT2), EC 2.7.7.38
   CTP + 3-Deoxy-D-manno-2-octulosonate → CMP-3-deoxy-D-manno-octulosonate + Diphosphate  (cytosol)
   Genes: g.2245.peg.503
2. dTDP-4-dehydrorhamnose reductase, reversible (TDPDRRr), EC 1.1.1.133
   dTDP-4-dehydro-6-deoxy-L-mannose(2-) + H+ + NADPH ⇌ dTDP-L-rhamnose + NADP+  (cytosol)
   Genes: g.2245.peg.602 or g.2245.peg.602

Squalene and cholesterol synthesis
1. Mevalonate Kinase (ATP) Cytosol (MEVK1c)
   ATP + (R)-mevalonate → (R)-5-phosphonatomevalonate(3-) + ADP + H+  (cytosol)
   Genes: g.2245.peg.1084 or g.2245.peg.963

O-glycan degradation
1. Sialidase, Cytosol (Neu2) (NEU23)
   GT1b + H2O → N-acetylneuraminate + GD1b  (cytosol)
   Genes: g.2245.peg.797

Butanoate metabolism
1. acetoacetyl-CoA reductase reversible (PHPB2i)
   Acetoacetyl-CoA + H+ + NADPH → (S)-3-hydroxybutanoyl-CoA(4-) + NADP+  (cytosol)
   Genes: g.2245.peg.712 or g.2245.peg.712

Oxidative phosphorylation
1. Inorganic Diphosphatase (PPA), EC 3.6.1.1
   H2O + Diphosphate → H+ + 2 phosphate  (cytosol)
   Genes: g.2245.peg.677

Plant polysaccharide degradation
1. raffinose hydrolyzing enzyme (RAFH), EC 3.2.1.26
   H2O + Raffinose → D-Fructose + Melibiose  (cytosol)
   Genes: g.2245.peg.1100 or g.2245.peg.1012

Vitamin A metabolism
1. Retinol Dehydrogenase (All-Trans) (RDH1), EC 1.1.1.1, 1.1.1.105
   NAD+ + All-trans-Retinol ⇌ H+ + NADH + All-trans-Retinal  (cytosol)
   Genes: g.2245.peg.799 or g.2245.peg.1244

Selenoamino acid metabolism
1. Se-Adenosylselenohomocysteine Hydrolase (SEAHCYSHYD), EC 3.3.1.1
   H2O + Se-Adenosylselenohomocysteine → Adenosine + Selenohomocysteine  (cytosol)
   Genes: g.2245.peg.364
2. Selenophosphate Synthase (SELNPS), EC 2.7.9.3
   ATP + H2O + Selenide → AMP + phosphate + Selenophosphate  (cytosol)
   Genes: g.2245.peg.916

Others
1. Peptide-methionine thioredoxin-disulfide S-oxidoreductase (TRDOXOX)
   H2O + Peptide-L-methionine + Oxidized thioredoxin ⇌ Peptide-L-methionine (R)-S-oxide + Reduced thioredoxin  (cytosol)
   Genes: g.2245.peg.45

Sulfur metabolism
1. Thioredoxin reductase (EC 1.8.1.9) (TRDRr)
   H+ + NADPH + Oxidized thioredoxin ⇌ NADP+ + Reduced thioredoxin  (cytosol)
   Genes: g.2245.peg.192
2. Thiosulfate thiol sulfurtransferase (TSULST)
   2 Reduced glutathione + thiosulfate(2-) ⇌ Oxidized glutathione + Hydrogen sulfide + Sulfite  (cytosol)
   Genes: g.2245.peg.260 or g.2245.peg.941 or g.2245.peg.711 or g.2245.peg.1017

Unassigned
1. ATP:(R)-Glycerate 3-Phosphotransferase Ec:2.7.1.31 (r0339)
   ATP + D-glycerate → 3-Phospho-D-glycerate + ADP + H+  (cytosol)
   Genes: g.2245.peg.949 or g.2245.peg.1435

Bile acid synthesis
1. Alcohol Dehydrogenase Bile Acid Biosynthesis (r0739)
   NAD+ + 5beta-cholestane-3alpha,7alpha,26-triol ⇌ H+ + NADH + 3alpha,7alpha-dihydroxy-5beta-cholestan-26-al  (cytosol)
   Genes: g.2245.peg.799 or g.2245.peg.1244